Organism: Clostridium chromiireducens. Proteins placed by automatic annotation (unreviewed entries).

Sub-pathway: 2-dehydro-3-deoxy-D-gluconate from pectin
Step 4 of 5: 5-dehydro-4-deoxy-D-glucuronate isomerase (EC 5.3.1.17). Genes: kduI1 (CLCHR_47760, A0A1V4I4D6)
  5-dehydro-4-deoxy-D-glucuronate = 3-deoxy-D-glycero-2,5-hexodiulosonate [RHEA:23896]

Pathway: pectin degradation (glycan metabolism) in Clostridium chromiireducens.
